Benzoate degradation - Paenibacillus algicola
KEGG pathway palo00362
Organism: Paenibacillus algicola (Prokaryotes > Bacteria > Bacilli > Paenibacillus)
The steps and any description are KEGG's general ones. This genome's genes are matched to them by orthology.
Class: Metabolism > Xenobiotics biodegradation and metabolism

## Reactions
- 4-Hydroxy-2-oxopentanoate => Acetaldehyde + Pyruvate. Acetaldehyde + Pyruvate <=> 4-Hydroxy-2-oxopentanoate (R00750, EC 4.1.3.39). Catalysed by 4-hydroxy 2-oxovalerate aldolase: E6C60_3197.
- 2-Hydroxymuconate <=> gamma-Oxalocrotonate (R03966, EC 5.3.2.6). Catalysed by 4-oxalocrotonate tautomerase: E6C60_2667.
- Parapyruvate => Pyruvate. Parapyruvate <=> 2 Pyruvate (R00008, EC 4.1.3.17). Catalysed by 4-hydroxy-4-methyl-2-oxoglutarate aldolase: E6C60_0394.
- (S)-3-Hydroxybutanoyl-CoA => Acetoacetyl-CoA. (S)-3-Hydroxybutanoyl-CoA + NADP+ <=> Acetoacetyl-CoA + NADPH + H+ (R01976, EC 1.1.1.157). Catalysed by 3-hydroxybutyryl-CoA dehydrogenase: E6C60_1894.
- 4-Carboxy-4-hydroxy-2-oxoadipate <=> Oxaloacetate + Pyruvate (R00350, EC 4.1.3.17). Catalysed by 4-hydroxy-4-methyl-2-oxoglutarate aldolase: E6C60_0394.
